A KEGG organism pathway
Organism: Baekduia alba (Prokaryotes > Bacteria > Actinomycetota > Baekduia)
The steps and any description are KEGG's general ones. This genome's genes are matched to them by orthology.

[Reactions]
* 2-Hydroxy-2,4-pentadienoate => 4-Hydroxy-2-oxopentanoate. 2-Hydroxy-2,4-pentadienoate + H2O <=> 4-Hydroxy-2-oxopentanoate (R02601, EC 4.2.1.80). Catalysed by 2-keto-4-pentenoate hydratase: mhpD (DSM104299_04000), tesE (DSM104299_05644).
* 4-Hydroxy-2-oxopentanoate => Pyruvate + Acetaldehyde. Acetaldehyde + Pyruvate <=> 4-Hydroxy-2-oxopentanoate (R00750, EC 4.1.3.39). Catalysed by 4-hydroxy 2-oxovalerate aldolase: DSM104299_03998, DSM104299_05642.
* Acetaldehyde <=> Acetyl-CoA. Acetaldehyde + CoA + NAD+ <=> Acetyl-CoA + NADH + H+ (R00228, EC 1.2.1.10). Catalysed by acetaldehyde dehydrogenase: bphJ (DSM104299_03999), mhpF (DSM104299_05643).
* 4-Methylcatechol => 2-Hydroxy-5-methyl-cis,cis-muconic semialdehyde. 4-Methylcatechol + Oxygen <=> 2-Hydroxy-5-methyl-cis,cis-muconic semialdehyde (R05295, EC 1.13.11.2). Catalysed by catechol 2,3-dioxygenase: catE_1 (DSM104299_01443), catE_2 (DSM104299_03243).
* 2-Hydroxy-5-methyl-cis,cis-muconate <=> 2-Oxo-5-methyl-cis-muconate (R05389, EC 5.3.2.6). Catalysed by 4-oxalocrotonate tautomerase: DSM104299_05499.
* 2,3-Dihydroxytoluene => 2-Hydroxy-6-keto-2,4-heptadienoate. 2,3-Dihydroxytoluene + Oxygen <=> 2-Hydroxy-6-keto-2,4-heptadienoate (R04089, EC 1.13.11.2). Catalysed by catechol 2,3-dioxygenase: catE_1, catE_2.

This pathway is Xylene degradation - Baekduia alba.
KEGG pathway bala00622
Class: Metabolism > Xenobiotics biodegradation and metabolism
